L-histidine biosynthesis in Lunatimonas lonarensis

Class: Amino-acid biosynthesis. Proteins placed by automatic annotation (unreviewed entries).

Sub-pathway: L-histidine from 5-phospho-alpha-D-ribose 1-diphosphate
Step 1 of 9: ATP phosphoribosyltransferase (EC 2.4.2.17). Genes: hisG (ADIS_0886, R7ZWM5)
  1-(5-phospho-beta-D-ribosyl)-ATP + diphosphate = 5-phospho-alpha-D-ribose 1-diphosphate + ATP [RHEA:18473]
Step 3 of 9: phosphoribosyl-AMP cyclohydrolase (EC 3.5.4.19); phosphoribosyl-ATP diphosphatase (EC 3.6.1.31). Genes: hisI (ADIS_3008, R7ZR74)
  1-(5-phospho-beta-D-ribosyl)-5'-AMP + H2O = 1-(5-phospho-beta-D-ribosyl)-5-[(5-phospho-beta-D-ribosylamino)methylideneamino]imidazole-4-carboxamide [RHEA:20049]
  1-(5-phospho-beta-D-ribosyl)-ATP + H2O = 1-(5-phospho-beta-D-ribosyl)-5'-AMP + diphosphate + H(+) [RHEA:22828]
Step 4 of 9: 1-(5-phosphoribosyl)-5-[(5-phosphoribosylamino)methylideneamino]imidazole-4-carboxamide isomerase (EC 5.3.1.16). Genes: hisA (ADIS_3010, R7ZR19)
  1-(5-phospho-beta-D-ribosyl)-5-[(5-phospho-beta-D-ribosylamino)methylideneamino]imidazole-4-carboxamide = 5-[(5-phospho-1-deoxy-D-ribulos-1-ylimino)methylamino]-1-(5-phospho-beta-D-ribosyl)imidazole-4-carboxamide [RHEA:15469]
Step 5 of 9: imidazole glycerol-phosphate synthase (EC 4.3.2.10). Genes: hisF (ADIS_3009, R7ZRC3)
  5-[(5-phospho-1-deoxy-D-ribulos-1-ylimino)methylamino]-1-(5-phospho-beta-D-ribosyl)imidazole-4-carboxamide + L-glutamine = D-erythro-1-(imidazol-4-yl)glycerol 3-phosphate + 5-amino-1-(5-phospho-beta-D-ribosyl)imidazole-4-carboxamide + L-glutamate + H(+) [RHEA:24793]
Step 5 of 9: imidazole glycerol-phosphate synthase (EC 4.3.2.10); glutaminase (EC 3.5.1.2). Genes: hisH (ADIS_3011, R7ZR13)
  5-[(5-phospho-1-deoxy-D-ribulos-1-ylimino)methylamino]-1-(5-phospho-beta-D-ribosyl)imidazole-4-carboxamide + L-glutamine = D-erythro-1-(imidazol-4-yl)glycerol 3-phosphate + 5-amino-1-(5-phospho-beta-D-ribosyl)imidazole-4-carboxamide + L-glutamate + H(+) [RHEA:24793]
  L-glutamine + H2O = L-glutamate + NH4(+) [RHEA:15889]
Step 6 of 9: imidazoleglycerol-phosphate dehydratase (EC 4.2.1.19); histidinol-phosphatase (EC 3.1.3.15). Genes: hisB (ADIS_0889, R7ZX09)
  D-erythro-1-(imidazol-4-yl)glycerol 3-phosphate = 3-(imidazol-4-yl)-2-oxopropyl phosphate + H2O [RHEA:11040]
  L-histidinol phosphate + H2O = L-histidinol + phosphate [RHEA:14465]
Step 7 of 9: histidinol-phosphate transaminase (EC 2.6.1.9). Genes: hisC (ADIS_0888, R7ZWZ5)
  L-histidinol phosphate + 2-oxoglutarate = 3-(imidazol-4-yl)-2-oxopropyl phosphate + L-glutamate [RHEA:23744]
Step 9 of 9: histidinol dehydrogenase (EC 1.1.1.23). Genes: hisD (ADIS_0887, R7ZWS9)
  L-histidinol + 2 NAD(+) + H2O = L-histidine + 2 NADH + 3 H(+) [RHEA:20641]
